# Flagellar assembly - Actinomadura graeca
KEGG pathway agra02040
Organism: Actinomadura graeca (Prokaryotes > Bacteria > Actinomycetota > Actinomadura)
Genes are placed on KEGG's reference pathway by orthology. The organism may not use every step.
Only part of this genome's gene assignments is listed here.
Class: Cellular Processes > Cell motility

## Genes
- AGRA3207_005455: RNA polymerase sigma factor [K03086]
